# Teichoic acid biosynthesis - Isorropodon fossajaponicum endosymbiont
KEGG pathway ifo00552
Organism: Isorropodon fossajaponicum endosymbiont (Prokaryotes > Bacteria > other Gammaproteobacteria > unclassified Gammaproteobacteria)
Projected from a reference pathway through KEGG orthologs, so not all of it need apply to this organism.
Class: Metabolism > Glycan biosynthesis and metabolism

Teichoic acids (TAs) are a class of cell surface glycopolymers found in the cell wall of Gram-positive bacteria. They are anionic polymers consisting of glycerol phosphate (GroP) or ribitol phosphate (RboP) repeat units linked by phosphodiester bonds. There are two types of teichoic acids: wall teichoic acid (WTA), which is attached to peptidoglycan by a disaccharide linkage unit, and lipoteichoic acid (LTA), which is attached to the plasma membrane by the Glc-DAG anchor. The repat units of both WTA and LTA may further be modified by glycosyl residues and/or D-alanine esters, generating structural variations.

## Reactions
  di-trans,poly-cis-Undecaprenyl diphosphate => di-trans,poly-cis-Undecaprenyl phosphate. di-trans,poly-cis-Undecaprenyl diphosphate + H2O <=> di-trans,poly-cis-Undecaprenyl phosphate + Orthophosphate (R05627, EC 3.6.1.27). Catalysed by undecaprenyl-diphosphatase: bacA (CVFO_0264).
  UDP-N-acetyl-alpha-D-glucosamine => UDP-2-acetamido-4-dehydro-2,6-dideoxyglucose. UDP-N-acetyl-alpha-D-glucosamine <=> UDP-2-acetamido-4-dehydro-2,6-dideoxyglucose + H2O (R10266, EC 4.2.1.135). Catalysed by UDP-N-acetylglucosamine 4,6-dehydratase: capD (CVFO_0848).
